A KEGG organism pathway
Organism: Neisseria gonorrhoeae NCCP11945 (Prokaryotes > Bacteria > Betaproteobacteria > Neisseria)
The steps and any description are KEGG's general ones. This genome's genes are matched to them by orthology.

Reactions
Geranylgeranyl diphosphate => Prephytoene diphosphate. 2 Geranylgeranyl diphosphate <=> Diphosphate + Prephytoene diphosphate (R02065, EC 2.5.1.32). Catalysed by 15-cis-phytoene synthase: NGK_0978.
Prephytoene diphosphate => 15-cis-Phytoene. Prephytoene diphosphate <=> Diphosphate + 15-cis-Phytoene (R04218, EC 2.5.1.32). Catalysed by 15-cis-phytoene synthase: NGK_0978.
Prephytoene diphosphate => 15-cis-Phytoene. Prephytoene diphosphate <=> all-trans-Phytoene + Diphosphate (R07270, EC 2.5.1.32). Catalysed by 15-cis-phytoene synthase: NGK_0978.

This pathway is Carotenoid biosynthesis - Neisseria gonorrhoeae NCCP11945.
KEGG pathway ngk00906
Class: Metabolism > Metabolism of terpenoids and polyketides
